A KEGG organism pathway
Organism: Immundisolibacter cernigliae (Prokaryotes > Bacteria > other Gammaproteobacteria > Immundisolibacter)
Genes are placed on KEGG's reference pathway by orthology. The organism may not use every step.

Reactions:
* Anthranilate => Catechol. Anthranilate + Oxygen + NADH + H+ <=> Catechol + Ammonia + CO2 + NAD+ (R00823, EC 1.14.12.1). Catalysed by anthranilate 1,2-dioxygenase (deaminating, decarboxylating) small subunit: PG2T_08595, PG2T_13085, PG2T_13165, PG2T_14880; anthranilate 1,2-dioxygenase large subunit: PG2T_01270, PG2T_02205, PG2T_04125, PG2T_08580, PG2T_09520, PG2T_09595, PG2T_09810, PG2T_11115, PG2T_11295, PG2T_11405, PG2T_12540, PG2T_13530, PG2T_14465, PG2T_14530; anthranilate 1,2-dioxygenase small subunit: PG2T_01305, PG2T_08575, PG2T_11110, PG2T_11320, PG2T_11400.
* Anthranilate => Catechol. Anthranilate + Oxygen + NADPH + H+ <=> Catechol + Ammonia + CO2 + NADP+ (R00825, EC 1.14.12.1). Catalysed by anthranilate 1,2-dioxygenase (deaminating, decarboxylating) small subunit: PG2T_08595, PG2T_13085, PG2T_13165, PG2T_14880; anthranilate 1,2-dioxygenase large subunit: PG2T_01270, PG2T_02205, PG2T_04125, PG2T_08580, PG2T_09520, PG2T_09595, PG2T_09810, PG2T_11115, PG2T_11295, PG2T_11405, PG2T_12540, PG2T_13530, PG2T_14465, PG2T_14530; anthranilate 1,2-dioxygenase small subunit: PG2T_01305, PG2T_08575, PG2T_11110, PG2T_11320, PG2T_11400.
* 4-Hydroxy-3-methoxy-benzaldehyde => Vanillate. 4-Hydroxy-3-methoxy-benzaldehyde + NAD+ + H2O <=> Vanillate + NADH + H+ (R05699, EC 1.2.1.67). Catalysed by vanillin dehydrogenase: PG2T_11265.
* 3,4-Dihydroxybenzoate => 4-Carboxy-2-hydroxymuconate semialdehyde. 3,4-Dihydroxybenzoate + Oxygen <=> 4-Carboxy-2-hydroxymuconate semialdehyde (R01632, EC 1.13.11.8). Catalysed by protocatechuate 4,5-dioxygenase, beta chain: PG2T_11290, PG2T_11315.
* Phenol => 4-Hydroxybenzoate. 4-Hydroxybenzoate <=> Phenol + CO2 (R01238, EC 4.1.1.61). Catalysed by vanillate/4-hydroxybenzoate decarboxylase subunit C: PG2T_11260; vanillate/4-hydroxybenzoate decarboxylase subunit D: PG2T_11255.
* Nitrobenzene => Catechol. Nitrobenzene + Oxygen + NADH + H+ <=> Catechol + Nitrite + NAD+ (R07706, EC 1.14.12.23). Catalysed by naphthalene 1,2-dioxygenase subunit alpha: PG2T_11300.
* Benzamide => Benzoate. Benzamide + H2O <=> Benzoate + Ammonia (R05590, EC 3.5.1.4). Catalysed by amidase: PG2T_15240.
* 3-O-Methylgallate => 2-Pyrone-4,6-dicarboxylate. 3-O-Methylgallate + Oxygen <=> 2-Pyrone-4,6-dicarboxylate + Methanol (R04280, EC 1.13.11.8). Catalysed by protocatechuate 4,5-dioxygenase, beta chain: PG2T_11290, PG2T_11315.
* Gallate => (1E)-4-Oxobut-1-ene-1,2,4-tricarboxylate. Gallate + Oxygen <=> (1E)-4-Oxobut-1-ene-1,2,4-tricarboxylate (R09565, EC 1.13.11.8). Catalysed by protocatechuate 4,5-dioxygenase, beta chain: PG2T_11290, PG2T_11315.
* 3-O-Methylgallate => 4-Carboxy-2-hydroxy-6-methoxy-6-oxohexa-2,4-dienoate. 3-O-Methylgallate + Oxygen <=> 4-Carboxy-2-hydroxy-6-methoxy-6-oxohexa-2,4-dienoate (R09272, EC 1.13.11.8). Catalysed by protocatechuate 4,5-dioxygenase, beta chain: PG2T_11290, PG2T_11315.
* Links 4-Nitrobenzoate and 4-Hydroxylaminobenzoate. 4-Nitrobenzoate + 2 NADPH + 2 H+ <=> 4-Hydroxylaminobenzoate + 2 NADP+ + H2O (R13557, EC 1.7.1.-). Catalysed by 4-nitrobenzoate reductase: PG2T_11345.

Other genes on the map:
* PG2T_09160: p-hydroxycinnamoyl CoA hydratase/lyase [K18383; EC 4.1.2.61]
* PG2T_14415: p-hydroxycinnamoyl CoA hydratase/lyase [K18383; EC 4.1.2.61]

Name of this pathway: Aminobenzoate degradation - Immundisolibacter cernigliae
KEGG pathway gbi00627
Class: Metabolism > Xenobiotics biodegradation and metabolism
